Organism: Corchorus capsularis

Inferred computationally, by protein orthology, from the curated rice pathway; names of forms and residue numbers follow that pathway's proteins.

Steps:

Reaction 1: 3-deoxy-manno-octulosonate cytidylyltransferase
Inputs: 3-deoxy-D-manno-octulosonate + CTP
Outputs: CMP-3-deoxy-D-manno-octulosonate + PPi
Compartment: cytosol
Catalyst: CCACVL1_13056, 3-deoxy-manno-octulosonate cytidylyltransferase activity (EC 2.7.7.38)
Where:
  3-deoxy-D-manno-octulosonate = keto-3-deoxy-D-manno-octulosonic acid
  CMP-3-deoxy-D-manno-octulosonate = CMP-3-deoxy-alpha-D-manno-octulosonic acid

Genes (1): CCACVL1_13056

Pathway: CMP-KDO biosynthesis II (from D-arabinose 5-phosphate)
Plant Reactome R-CCP-1119532; GO: purine deoxyribonucleotide biosynthetic process (GO:0009153)

Part of: Carbohydrate metabolism